Glycerolipid metabolism in Rhodococcus opacus (strain B4)
Subsystem of Path2Models BMID000000141993, a genome-scale metabolic model of Rhodococcus opacus (strain B4). It holds 14 reactions and 50 genes.
The model assigns no subsystems; reactions are grouped by the KEGG pathway of their KEGG reaction, so a group may be only a fragment of its pathway. Arrows are two-way because the pipeline did not curate directions.

reaction | equation | compartment | EC | gene rule | PMID
MNXR2756_i: ATP:(R)-glycerate 3-phosphotransferase | H(+) + 3-phospho-D-glycerate + ADP ⇌ D-glycerate + ATP | intracellular | 2.7.1.31 | ROP_08690 or ROP_22980 or ROP_27000 or MetaCyc_GH0Q_2324_MONOMER or MetaCyc_GH0Q_874_MONOMER or MetaCyc_GH0Q_2726_MONOMER | -
MNXR2740_i: D-Glyceraldehyde:NAD+ oxidoreductase | H2O + D-glyceraldehyde + NAD(+) ⇌ 2 H(+) + NADH(2-) + D-glycerate | intracellular | 1.2.1.3 | ROP_25250 or ROP_26940 or ROP_27600 or ROP_28700 or ROP_30750 or ROP_42800 or ROP_47610 or ROP_61390 or ROP_63370 or ROP_71390 or MetaCyc_GH0Q_2250_MONOMER or MetaCyc_GH0Q_2362_MONOMER or MetaCyc_GH0Q_2581_MONOMER or MetaCyc_GH0Q_2835_MONOMER or MetaCyc_GH0Q_3101_MONOMER or MetaCyc_GH0Q_3137_MONOMER or MetaCyc_GH0Q_6185_MONOMER or MetaCyc_GH0Q_7231_MONOMER or MetaCyc_GH0Q_7250_MONOMER or MetaCyc_GH0Q_7711_MONOMER | -
MNXR56706_i: UDP-6-sulfo-6-deoxyglucose sulfohydrolase | H2O + UDP-alpha-D-6-sulfoquinovose ⇌ UDP-D-glucose(2-) + HSO(3)(-) | intracellular | 3.13.1.1 | ROP_43120 or MetaCyc_GH0Q_4350_MONOMER | -
MNXR32817_i: triacylglycerol acylhydrolase | H2O + a triacylglycerol ⇌ H(+) + 1,2-diacyl-sn-glycerol + fatty acid anion | intracellular | 3.1.1.3, 3.1.1.34, 3.1.1.79 | ROP_43380 or MetaCyc_GH0Q_4376_MONOMER or MetaCyc_GH0Q_5570_MONOMER or MetaCyc_GH0Q_6211_MONOMER or MetaCyc_GH0Q_6998_MONOMER | -
MNXR26420_i: 1,2-diacyl-sn-glycerol acylhydrolase | H2O + 1,2-diacyl-sn-glycerol ⇌ H(+) + a monoacylglycerol + fatty acid anion | intracellular | 3.1.1.-, 3.1.1.3, 3.1.1.79 | ROP_43380 | -
MNXR26352_i: 1-acylglycerol acylhydrolase | H2O + a monoacylglycerol ⇌ H(+) + fatty acid anion + alditol | intracellular | 3.1.1.23, 3.1.1.79 | MetaCyc_GH0Q_2097_MONOMER | -
MNXR2771_i: ATP:glycerol 3-phosphotransferase | H(+) + sn-glycerol 3-phosphate(2-) + ADP ⇌ ATP + alditol | intracellular | 2.7.1.30 | ROP_63250 or MetaCyc_GH0Q_6371_MONOMER | -
MNXR2452_i: sn-glycerol-3-phosphate phosphohydrolase | H2O + sn-glycerol 3-phosphate(2-) ⇌ alditol + phosphate | intracellular | 3.1.3.21 | ROP_63250 | -
MNXR5828_i: acyl-CoA:1,2-diacyl-sn-glycerol O-acyltransferase | CoA + a triacylglycerol ⇌ acyl-CoA + 1,2-diacyl-sn-glycerol | intracellular | 2.3.1.20 | ROP_43380 or MetaCyc_GH0Q_209_MONOMER or MetaCyc_GH0Q_1325_MONOMER or MetaCyc_GH0Q_2721_MONOMER or MetaCyc_GH0Q_5499_MONOMER | -
MNXR1417_i: ATP:1,2-diacylglycerol 3-phosphotransferase | H(+) + a 1,2-diacylglycerol-3-phosphate + ADP ⇌ ATP + 1,2-diacyl-sn-glycerol | intracellular | 2.7.1.107 | MetaCyc_GH0Q_5196_MONOMER | -
MNXR7806_i: acyl-CoA:1-acyl-sn-glycerol-3-phosphate 2-O-acyltransferase | a 1,2-diacylglycerol-3-phosphate + CoA ⇌ 1-acyl-sn-glycerol 3-phosphate + acyl-CoA | intracellular | 2.3.1.51 | ROP_08430 or ROP_41110 or MetaCyc_GH0Q_5754_MONOMER or MetaCyc_GH0Q_6566_MONOMER | -
MNXR6027_i: acyl-CoA:sn-glycerol-3-phosphate 1-O-acyltransferase | CoA + 1-acyl-sn-glycerol 3-phosphate ⇌ acyl-CoA + sn-glycerol 3-phosphate(2-) | intracellular | 2.3.1.15 | ROP_57110 or MetaCyc_GH0Q_5755_MONOMER | -
MNXR1537_i: ATP:glycerone phosphotransferase | H(+) + ADP + glycerone phosphate ⇌ ATP + glycerone | intracellular | 2.7.1.29 | ROP_15290 or MetaCyc_GH0Q_1549_MONOMER | -
MNXR36039_i: Digalactosyl-diacylglycerol galactohydrolase | 3-[alpha-D-galactosyl-(1->6)-beta-D-galactosyl]-1,2-diacyl-sn-glycerol + H2O ⇌ D-galactopyranose + 1,2-diacyl-3-beta-D-galactosyl-sn-glycerol | intracellular | 3.2.1.22 | ROP_55680 | -